A KEGG organism pathway
Organism: Thiorhodovibrio frisius (Prokaryotes > Bacteria > other Gammaproteobacteria > Thiorhodovibrio)
Genes are placed on KEGG's reference pathway by orthology. The organism may not use every step.
Only part of this genome's gene assignments is listed here.

Interactions and regulation (reference wiring, genes placed by orthology):
- Key: -> activation, -| inhibition, => induced expression, =| repressed expression, --- binding, -+- dissociation, ..> indirect effect, -/- lost interaction, ... state change.
- nifS -> sseA
- nifS -> tusA
- tusA -> dsrC
- dsrC -> dsrF; tusE_2
- tusE_2 -> mnmA (binding/association)
- moaD --- moeB_1
- moaD -> moaE
- nifS -> moeB_1
- tusB -> dsrF

Genes:
- mnmA (Thiofri_03999): tRNA-uridine 2-sulfurtransferase [K00566; EC 2.8.1.13]
- sseA (Thiofri_01914): thiosulfate/3-mercaptopyruvate sulfurtransferase [K01011; EC 2.8.1.1, 2.8.1.2]
- thiS (Thiofri_00018): sulfur carrier protein [K03154]
- moaE (Thiofri_03548): Molybdopterin synthase catalytic subunit [K03635; EC 2.8.1.12]
- moaD (Thiofri_02058): sulfur-carrier protein [K03636]
- moaC (Thiofri_04443): Molybdenum cofactor biosynthesis protein C [K03637; EC 4.6.1.17]
- moaB (Thiofri_02060): Molybdenum cofactor biosynthesis protein B [K03638; EC 2.7.7.75]
- moaA (Thiofri_01540): Cyclic pyranopterin monophosphate synthase [K03639; EC 4.1.99.22]
- tusA (Thiofri_03750): tRNA 2-thiouridine synthesizing protein A [K04085; EC 2.8.1.-]
- nifS (Thiofri_03253): cysteine desulfurase [K04487; EC 2.8.1.7]
- dsrC (Thiofri_03977): tRNA 2-thiouridine synthesizing protein D [K07235; EC 2.8.1.-]
- dsrF (Thiofri_03976): tRNA 2-thiouridine synthesizing protein C [K07236]
- tusB (Thiofri_03975): tRNA 2-thiouridine synthesizing protein B [K07237]
- tusE_2 (Thiofri_03019): tRNA 2-thiouridine synthesizing protein E [K11179; EC 2.8.1.-]
- moeB_1 (Thiofri_01797): molybdopterin-synthase adenylyltransferase [K21029; EC 2.7.7.80]

This pathway is Sulfur relay system - Thiorhodovibrio frisius.
KEGG pathway tfri04122
Class: Genetic Information Processing > Folding, sorting and degradation

Ubiquitin and ubiquitin-like proteins (Ubls) are signalling messengers that control many cellular functions, such as cell proliferation, apoptosis, and DNA repair. It is suggested that Ub-protein modification evolved from prokaryotic sulfurtransfer systems. Molybdenum cofactor (Moco) and thiamin are sulfur-containing cofactors whose biosynthesis includes a key sulfur transfer step that uses unique sulfur carrier proteins, MoaD and ThiS. Ubiquitin, MoaD, and ThiS are all structurally related proteins whose C-termini are activated through adenylation by homologous E1-like enzymes. s2T biosynthesis may share similar chemistry with Moco and thiamin synthesis. In Saccharomyces cerevisiae, Urm1 and Uba4 function as part of a ubl protein conjugation system, though they have sequence homology to bacterial sulfur-transfer enzymes and the ability to function in sulfur transfer.
